Organism: Solanum lycopersicum
Source: MapMan bin assignment (PLAZA 5.0)

Genes assigned to this bin (1):
- LOC101252818 (pentatricopeptide repeat-containing protein At3g22690)

MapMan bin: RNA processing > organelle machinery > RNA modification > C-to-U RNA editing > PPR-type RNA editing factor activities > RNA editing factor (YS1)
Identifier: 16.11.3.3.4.40
Parent bin: RNA processing > organelle machinery > RNA modification > C-to-U RNA editing > PPR-type RNA editing factor activities
